A KEGG organism pathway
Organism: Aotus nancymaae (Ma's night monkey) (Eukaryotes > Animals > Mammals > Primates)
Derived from the reference map by orthology, which does not show that the pathway is active here.

Interactions and regulation (reference wiring, genes placed by orthology)
Key: -> activation, -| inhibition, => induced expression, =| repressed expression, --- binding, -+- dissociation, ..> indirect effect, -/- lost interaction, ... state change.
TGFBR1/TGFBR2 phosphorylates SMAD2/SMAD3
the complex of SH3KBP1 + SH3GL1 group (SH3GL1, SH3GL3, SH3GL2, SH3GLB1, SH3GLB2) + CBL/CBLB/CBLC --- EGFR group (EGFR, PDGFRA, FGFR2, FGFR3, FGFR4, IGF1R, 135271862 [EGFR])
the complex of EPN3/EPN1/EPN2 + EPS15/EPS15L1 --- EGFR group
the complex of CLTA group (CLTA, CLTB, CLTCL1, CLTC, 105730771 [CLTA], 135268632 [CLTA]) + AP2A2 group (AP2A2, AP2A1, AP2B1, AP2M1, AP2S1) --- EHD2
CBL group (CBL, CBLB, CBLC, NEDD4, NEDD4L, MDM2, TRAF6, RNF41, ITCH, SMURF2, SMURF1, WWP1) ubiquitinates EGFR group
the complex of LDLRAP1 + DAB2 --- LDLR
The complex of GRK7 group (GRK7, GRK1, GRK2, GRK3, GRK5, GRK6, GRK4) + ARRB2/ARRB1 phosphorylates CCR5 group (CCR5, CXCR1, CXCR2, CXCR4)
RHOA/105716793 [RHOA] --- IL2RA/IL2RB/IL2RG
SRC phosphorylates CAV1/CAV2/CAV3
EHD3 --- RBSN
RBSN --- RAB4A; EHD1
RAB4A --- RUFY2/RUFY1
EHD1 --- RAB11FIP2/RAB11FIP5/RAB11FIP1
RAB11FIP2/RAB11FIP5/RAB11FIP1 --- RAB11A/RAB11B
VPS45 --- RBSN
CHMP5/105732162 [CHMP5] --- VPS4A/VPS4B
VPS4A/VPS4B --- VTA1
CHMP7 --- CHMP4B/CHMP4A/CHMP4C
CHMP4B/CHMP4A/CHMP4C --- PDCD6IP
CHMP1A/CHMP1B --- the complex of VPS4A/VPS4B + VTA1; CHMP2A/CHMP2B
HGS --- STAM2/STAM
MVB12A/MVB12B --- PDCD6IP

Genes
PIP5K1C (105705843): (RefSeq) phosphatidylinositol 4-phosphate 5-kinase type-1 gamma isoform X3 [K00889; EC 2.7.1.68]
PIP5K1B (105718061): (RefSeq) phosphatidylinositol 4-phosphate 5-kinase type-1 beta isoform X1 [K00889; EC 2.7.1.68]
PIP5K1A (105724243): (RefSeq) phosphatidylinositol 4-phosphate 5-kinase type-1 alpha isoform X1 [K00889; EC 2.7.1.68]
GRK7 (105706614): rhodopsin kinase [K00909; EC 2.7.11.14]
GRK1 (105729779): rhodopsin kinase [K00909; EC 2.7.11.14]
GRK2 (105717604): beta-adrenergic-receptor kinase [K00910; EC 2.7.11.15]
GRK3 (105725760): beta-adrenergic-receptor kinase [K00910; EC 2.7.11.15]
PLD2 (105722840): (RefSeq) phospholipase D2 isoform X1 [K01115; EC 3.1.4.4]
PLD1 (105727066): (RefSeq) phospholipase D1 isoform X1 [K01115; EC 3.1.4.4]
DNM3 (105711639): (RefSeq) dynamin-3 isoform X1 [K01528; EC 3.6.5.5]
DNM1 (105721156): (RefSeq) dynamin-1 isoform X1 [K01528; EC 3.6.5.5]
HRAS (105719851): (RefSeq) GTPase HRas [K02833]
TRAF6 (105717285): (RefSeq) TNF receptor-associated factor 6 isoform X1 [K03175; EC 2.3.2.27]
105706364: heat shock 70 kDa protein 1-like [K03283]
105706365: heat shock 70 kDa protein 1A [K03283]
105706366: heat shock 70 kDa protein 1A [K03283]
HSPA6 (105715308): (RefSeq) heat shock 70 kDa protein 6 [K03283]
HSPA8 (105729485): (RefSeq) heat shock cognate 71 kDa protein [K03283]
135269890: heat shock cognate 71 kDa protein-like [K03283]
135278038: heat shock cognate 71 kDa protein [K03283]
CXCR1 (105712864): C-X-C chemokine receptor type 1 [K04175]
CCR5 (105729845): C-C chemokine receptor type 5 [K04180]
CXCR4 (105734040): C-X-C chemokine receptor type 4 [K04189]
PARD3 (105712549): partitioning defective protein 3 [K04237]
EGFR (105721853): epidermal growth factor receptor [K04361; EC 2.7.10.1]
135271862: epidermal growth factor receptor [K04361; EC 2.7.10.1]
PDGFRA (105709286): platelet-derived growth factor receptor alpha [K04363; EC 2.7.10.1]
TGFBR2 (105705624): TGF-beta receptor type-2 [K04388; EC 2.7.11.30]
105706998: cell division control protein 42 homolog [K04393]
CDC42 (105708566): (RefSeq) cell division control protein 42 homolog isoform X2 [K04393]
105710938: cell division control protein 42 homolog [K04393]
ARRB2 (105715149): (RefSeq) beta-arrestin-2 isoform X1 [K04439]
ARRB1 (105729013): (RefSeq) beta-arrestin-1 isoform X1 [K04439]
SMAD2 (105709028): mothers against decapentaplegic homolog 2 [K04500]
105716793: transforming protein RhoA [K04513]
RHOA (105727691): (RefSeq) transforming protein RhoA [K04513]
CLTA (105724613): (RefSeq) clathrin light chain A isoform X1 [K04644]
105730771: clathrin light chain A-like isoform X1 [K04644]
135268632: clathrin light chain A-like isoform X1 [K04644]
CLTB (105726812): (RefSeq) clathrin light chain B isoform X1 [K04645]
CLTCL1 (105712128): (RefSeq) clathrin heavy chain 2 isoform X2 [K04646]
CLTC (105712424): (RefSeq) clathrin heavy chain 1 isoform X1 [K04646]
TGFBR1 (105733374): TGF-beta receptor type-1 [K04674; EC 2.7.11.30]
SMURF2 (105718222): (RefSeq) E3 ubiquitin-protein ligase SMURF2 [K04678; EC 2.3.2.26]
SMURF1 (105719402): (RefSeq) E3 ubiquitin-protein ligase SMURF1 isoform X1 [K04678; EC 2.3.2.26]
ZFYVE9 (105705051): MAD, mothers against decapentaplegic interacting protein [K04679]
ZFYVE16 (105730759): MAD, mothers against decapentaplegic interacting protein [K04679]
STAM2 (105720494): (RefSeq) signal transducing adapter molecule 2 isoform X1 [K04705]
STAM (105726140): (RefSeq) signal transducing adapter molecule 1 isoform X1 [K04705]
CBL (105729511): (RefSeq) E3 ubiquitin-protein ligase CBL isoform X1 [K04707; EC 2.3.2.27]
CXCR2 (105712863): C-X-C chemokine receptor type 2 [K05050]
IL2RA (105710898): interleukin 2 receptor alpha [K05068]
IL2RB (105733766): interleukin 2 receptor beta [K05069]
IL2RG (105732794): interleukin 2 receptor gamma [K05070]
IGF1R (105707635): insulin-like growth factor 1 receptor [K05087; EC 2.7.10.1]
FGFR2 (105717989): fibroblast growth factor receptor 2 [K05093; EC 2.7.10.1]
FGFR3 (105727156): fibroblast growth factor receptor 3 [K05094; EC 2.7.10.1]
FGFR4 (105726841): fibroblast growth factor receptor 4 [K05095; EC 2.7.10.1]
ITCH (105719213): (RefSeq) E3 ubiquitin-protein ligase Itchy homolog isoform X2 [K05632; EC 2.3.2.26]
WWP1 (105730000): (RefSeq) NEDD4-like E3 ubiquitin-protein ligase WWP1 isoform X1 [K05633; EC 2.3.2.26]
SRC (105719155): proto-oncogene tyrosine-protein kinase Src isoform X1 [K05704; EC 2.7.10.2]
GIT1 (105715097): (RefSeq) ARF GTPase-activating protein GIT1 isoform X1 [K05737]
ARPC5 (105711593): (RefSeq) actin-related protein 2/3 complex subunit 5 isoform X1 [K05754]
ARPC5L (105721044): (RefSeq) actin-related protein 2/3 complex subunit 5-like protein [K05754]
105729096: actin-related protein 2/3 complex subunit 5-like protein [K05754]
105732437: actin-related protein 2/3 complex subunit 5-like protein [K05754]
110567717: actin-related protein 2/3 complex subunit 5-like protein [K05754]
135268292: actin-related protein 2/3 complex subunit 5-like protein [K05754]
ARPC4 (105730434): (RefSeq) actin-related protein 2/3 complex subunit 4 isoform X1 [K05755]
105713189: actin-related protein 2/3 complex subunit 3-like [K05756]
ARPC3 (105728624): (RefSeq) actin-related protein 2/3 complex subunit 3 isoform X1 [K05756]
105730657: actin-related protein 2/3 complex subunit 3-like [K05756]
135268393: actin-related protein 2/3 complex subunit 3-like [K05756]
135270220: actin-related protein 2/3 complex subunit 3-like [K05756]
105705722: LOW QUALITY PROTEIN: actin-related protein 2/3 complex subunit 1B-like [K05757]
ARPC1B (105719404): (RefSeq) actin-related protein 2/3 complex subunit 1B isoform X1 [K05757]
ARPC1A (105719441): (RefSeq) actin-related protein 2/3 complex subunit 1A [K05757]
ARPC2 (105712762): (RefSeq) actin-related protein 2/3 complex subunit 2 [K05758]
PRKCI (105733938): atypical protein kinase C iota type [K06069; EC 2.7.11.13]
PARD6B (105727515): partitioning defective protein 6 [K06093]
PARD6A (105727978): partitioning defective protein 6 [K06093]
PARD6G (105731642): partitioning defective protein 6 [K06093]
CAV1 (105720432): (RefSeq) caveolin-1 isoform X1 [K06278]
TFRC (105722533): transferrin receptor [K06503]
IGF2R (105717695): insulin-like growth factor 2 receptor [K06564]
MDM2 (105711962): (RefSeq) E3 ubiquitin-protein ligase Mdm2 isoform X1 [K06643; EC 2.3.2.27]
105705756: mamu class I histocompatibility antigen, alpha chain F-like [K06751]
105711154: saoe class I histocompatibility antigen, A alpha chain-like isoform X3 [K06751]
105728054: class I histocompatibility antigen, Gogo-B*0102 alpha chain-like [K06751]
105728055: class I histocompatibility antigen, Gogo-B*0101 alpha chain-like [K06751]
105728059: HLA class I histocompatibility antigen, B alpha chain-like isoform X1 [K06751]
135276619: class I histocompatibility antigen, Gogo-C*0202 alpha chain-like isoform X1 [K06751]
RAB35 (110567005): (RefSeq) ras-related protein Rab-35 isoform X1 [K07876]
RAB4A (105722338): (RefSeq) ras-related protein Rab-4A isoform X1 [K07879]
RAB5A (105727078): (RefSeq) ras-related protein Rab-5A [K07887]
RAB5B (105715928): (RefSeq) ras-related protein Rab-5B [K07888]
RAB5C (105711350): (RefSeq) ras-related protein Rab-5C [K07889]
RAB22A (105727389): (RefSeq) ras-related protein Rab-22A [K07891]
135268350: ras-related protein Rab-31 [K07891]
RAB7A (105705461): (RefSeq) ras-related protein Rab-7a [K07897; EC 3.6.5.2]
RAB8A (105729205): (RefSeq) ras-related protein Rab-8A [K07901]
RAB10 (105706962): (RefSeq) ras-related protein Rab-10 [K07903]
RAB11A (105718712): (RefSeq) ras-related protein Rab-11A [K07904]
RAB11B (105706071): (RefSeq) ras-related protein Rab-11B [K07905]
105709765: ADP-ribosylation factor 1-like [K07937]
105711376: ADP-ribosylation factor 2-like isoform X1 [K07937]
ARF1 (105731097): (RefSeq) ADP-ribosylation factor 1 [K07937]
ARF3 (105709437): (RefSeq) ADP-ribosylation factor 3 [K07938]
ARF4 (105722949): (RefSeq) ADP-ribosylation factor 4 isoform X2 [K07939]
105731545: ADP-ribosylation factor 5-like [K07940]
ARF5 (105732083): (RefSeq) ADP-ribosylation factor 5 [K07940]
ARF6 (105719935): (RefSeq) ADP-ribosylation factor 6 [K07941]
GRK5 (105714157): G protein-coupled receptor kinase [K08291; EC 2.7.11.16]
GRK6 (105726831): G protein-coupled receptor kinase [K08291; EC 2.7.11.16]
GRK4 (105727129): G protein-coupled receptor kinase [K08291; EC 2.7.11.16]
DNAJC6 (105710383): (RefSeq) putative tyrosine-protein phosphatase auxilin isoform X1 [K09526]
PML (105733469): E3 SUMO-protein ligase PML [K10054; EC 2.3.2.-]
CAPZA3 (105713883): (RefSeq) F-actin-capping protein subunit alpha-3 [K10364]
CAPZA2 (105720420): (RefSeq) F-actin-capping protein subunit alpha-2 [K10364]
CAPZA1 (105726974): (RefSeq) F-actin-capping protein subunit alpha-1 [K10364]
CAPZB (105708404): (RefSeq) F-actin-capping protein subunit beta isoform X1 [K10365]
KIF5B (105712558): (RefSeq) kinesin-1 heavy chain [K10396; EC 5.6.1.3]
KIF5C (105720483): (RefSeq) kinesin heavy chain [K10396; EC 5.6.1.3]
KIF5A (105729100): (RefSeq) kinesin heavy chain isoform X1 [K10396; EC 5.6.1.3]
NEDD4 (105729157): (RefSeq) E3 ubiquitin-protein ligase NEDD4 isoform X5 [K10591; EC 2.3.2.26]
SH3GL1 (105706121): (RefSeq) endophilin-A2 [K11247]
SH3GL3 (105715172): (RefSeq) endophilin-A3 isoform X1 [K11247]
SH3GL2 (105715563): (RefSeq) endophilin-A1 isoform X2 [K11247]
SH3GLB1 (105725664): (RefSeq) endophilin-B1 isoform X1 [K11248]
AP2A2 (105719871): (RefSeq) AP-2 complex subunit alpha-2 isoform X1 [K11824]
AP2A1 (105723057): (RefSeq) AP-2 complex subunit alpha-1 isoform X1 [K11824]
AP2B1 (105712395): (RefSeq) AP-2 complex subunit beta isoform X1 [K11825]
AP2M1 (105720667): (RefSeq) AP-2 complex subunit mu [K11826]
AP2S1 (105713137): (RefSeq) AP-2 complex subunit sigma isoform X1 [K11827]
USP8 (105710059): (RefSeq) ubiquitin carboxyl-terminal hydrolase 8 [K11839; EC 3.4.19.12]
STAMBP (105717177): (RefSeq) STAM-binding protein [K11866; EC 3.4.19.12]
RNF41 (105715943): (RefSeq) E3 ubiquitin-protein ligase NRDP1 [K11981; EC 2.3.2.27]
HGS (105717478): (RefSeq) hepatocyte growth factor-regulated tyrosine kinase substrate [K12182]
TSG101 (105720195): (RefSeq) tumor susceptibility gene 101 protein isoform X1 [K12183]
VPS28 (105731513): (RefSeq) vacuolar protein sorting-associated protein 28 homolog isoform X1 [K12184]
VPS37A (105705364): (RefSeq) vacuolar protein sorting-associated protein 37A isoform X1 [K12185]
VPS37B (105713434): (RefSeq) vacuolar protein sorting-associated protein 37B isoform X1 [K12185]
VPS37D (105715003): (RefSeq) vacuolar protein sorting-associated protein 37D [K12185]
VPS37C (105718607): (RefSeq) vacuolar protein sorting-associated protein 37C isoform X2 [K12185]
MVB12A (105711043): (RefSeq) multivesicular body subunit 12A [K12186]
MVB12B (105721042): (RefSeq) multivesicular body subunit 12B [K12186]
SNF8 (105716953): (RefSeq) vacuolar-sorting protein SNF8 isoform X1 [K12188]
VPS25 (105711379): (RefSeq) vacuolar protein-sorting-associated protein 25 [K12189]
VPS36 (105726678): (RefSeq) vacuolar protein-sorting-associated protein 36 [K12190]
CHMP2A (105731424): (RefSeq) charged multivesicular body protein 2a [K12191]
CHMP2B (105718831): (RefSeq) charged multivesicular body protein 2b [K12192]
105714226: charged multivesicular body protein 3-like [K12193]
105722680: charged multivesicular body protein 3-like [K12193]
105729067: charged multivesicular body protein 3-like [K12193]
CHMP3 (105731242): (RefSeq) charged multivesicular body protein 3 [K12193]
CHMP4B (105719221): (RefSeq) charged multivesicular body protein 4b [K12194]
CHMP4A (105727743): (RefSeq) charged multivesicular body protein 4a [K12194]
CHMP6 (105712137): (RefSeq) charged multivesicular body protein 6 [K12195]
VPS4A (105706771): (RefSeq) vacuolar protein sorting-associated protein 4A isoform X1 [K12196]
VPS4B (105712964): (RefSeq) vacuolar protein sorting-associated protein 4B [K12196]
CHMP1A (105726532): (RefSeq) charged multivesicular body protein 1a [K12197]
CHMP1B (105729365): (RefSeq) charged multivesicular body protein 1b [K12197]
CHMP5 (105724532): (RefSeq) charged multivesicular body protein 5 [K12198]
105732162: charged multivesicular body protein 5-like [K12198]
VTA1 (105732385): (RefSeq) vacuolar protein sorting-associated protein VTA1 homolog isoform X1 [K12199]
PDCD6IP (105705588): (RefSeq) programmed cell death 6-interacting protein isoform X1 [K12200]
EHD2 (105713089): (RefSeq) EH domain-containing protein 2 [K12469]
SH3KBP1 (105704657): (RefSeq) SH3 domain-containing kinase-binding protein 1 isoform X5 [K12470]
EPN3 (105724736): (RefSeq) epsin-3 isoform X1 [K12471]
EPN1 (105726036): (RefSeq) epsin-1 isoform X1 [K12471]
EPN2 (105730697): (RefSeq) epsin-2 isoform X1 [K12471]
EPS15 (105704958): (RefSeq) epidermal growth factor receptor substrate 15 isoform X1 [K12472]
EPS15L1 (105729209): (RefSeq) epidermal growth factor receptor substrate 15-like 1 isoform X1 [K12472]
LDLR (105705784): (RefSeq) low-density lipoprotein receptor [K12473]
LDLRAP1 (105708487): (RefSeq) low density lipoprotein receptor adapter protein 1 isoform X1 [K12474]
DAB2 (105722509): (RefSeq) disabled homolog 2 isoform X3 [K12475]
EHD3 (105733204): (RefSeq) EH domain-containing protein 3 [K12476]
EHD4 (105724097): (RefSeq) EH domain-containing protein 4 [K12477]
EEA1 (105728890): (RefSeq) early endosome antigen 1 [K12478]
VPS45 (105724192): (RefSeq) vacuolar protein sorting-associated protein 45 [K12479]
RABEP1 (105722817): (RefSeq) rab GTPase-binding effector protein 1 isoform X1 [K12480]
RBSN (105731122): (RefSeq) rabenosyn-5 isoform X1 [K12481]
RUFY2 (105716658): (RefSeq) RUN and FYVE domain-containing protein 2 isoform X1 [K12482]
RUFY1 (105716732): (RefSeq) RUN and FYVE domain-containing protein 1 isoform X1 [K12482]
EHD1 (105724455): (RefSeq) EH domain-containing protein 1 [K12483]
RAB11FIP2 (105714150): (RefSeq) rab11 family-interacting protein 2 isoform X1 [K12484]
RAB11FIP5 (105733321): (RefSeq) rab11 family-interacting protein 5 isoform X2 [K12484]
RAB11FIP1 (105733572): (RefSeq) rab11 family-interacting protein 1 isoform X1 [K12484]
RAB11FIP4 (105715080): (RefSeq) rab11 family-interacting protein 4 [K12485]
RAB11FIP3 (105728345): (RefSeq) rab11 family-interacting protein 3 isoform X1 [K12485]
SMAP2 (105708005): (RefSeq) stromal membrane-associated protein 2 isoform X1 [K12486]
SMAP1 (105730559): (RefSeq) stromal membrane-associated protein 1 isoform X1 [K12486]
GIT2 (105728629): (RefSeq) ARF GTPase-activating protein GIT2 isoform X1 [K12487]
ASAP2 (105707768): (RefSeq) arf-GAP with SH3 domain, ANK repeat and PH domain-containing protein 2 isoform X1 [K12488]
ASAP3 (105708611): (RefSeq) arf-GAP with SH3 domain, ANK repeat and PH domain-containing protein 3 isoform X1 [K12488]
ASAP1 (105723799): (RefSeq) arf-GAP with SH3 domain, ANK repeat and PH domain-containing protein 1 isoform X1 [K12488]
ACAP2 (105714837): (RefSeq) arf-GAP with coiled-coil, ANK repeat and PH domain-containing protein 2 isoform X1 [K12489]
ACAP1 (105720783): (RefSeq) arf-GAP with coiled-coil, ANK repeat and PH domain-containing protein 1 isoform X1 [K12489]
ACAP3 (105727762): (RefSeq) arf-GAP with coiled-coil, ANK repeat and PH domain-containing protein 3 isoform X1 [K12489]
ARAP3 (105724321): (RefSeq) arf-GAP with Rho-GAP domain, ANK repeat and PH domain-containing protein 3 isoform X1 [K12490]
AGAP1 (105704714): (RefSeq) arf-GAP with GTPase, ANK repeat and PH domain-containing protein 1 isoform X1 [K12491]
AGAP3 (105710641): (RefSeq) arf-GAP with GTPase, ANK repeat and PH domain-containing protein 3 isoform X1 [K12491]
ARFGAP1 (105708835): (RefSeq) ADP-ribosylation factor GTPase-activating protein 1 isoform X1 [K12492]
105725150: LOW QUALITY PROTEIN: ADP-ribosylation factor GTPase-activating protein 1-like [K12492]
105710586: ADP-ribosylation factor GTPase-activating protein 2 [K12493]
ARFGAP2 (105717417): (RefSeq) ADP-ribosylation factor GTPase-activating protein 2 isoform X1 [K12493]
ARFGAP3 (105734194): (RefSeq) ADP-ribosylation factor GTPase-activating protein 3 [K12493]
PSD3 (105705374): (RefSeq) PH and SEC7 domain-containing protein 3 isoform X1 [K12494]
PSD4 (105707893): (RefSeq) PH and SEC7 domain-containing protein 4 isoform X1 [K12494]
PSD (105708244): (RefSeq) PH and SEC7 domain-containing protein 1 [K12494]
PSD2 (105730887): (RefSeq) PH and SEC7 domain-containing protein 2 isoform X1 [K12494]
IQSEC3 (105707872): (RefSeq) IQ motif and SEC7 domain-containing protein 3 isoform X2 [K12495]
IQSEC1 (105730919): (RefSeq) LOW QUALITY PROTEIN: IQ motif and SEC7 domain-containing protein 1 [K12495]
IQSEC2 (105734466): (RefSeq) IQ motif and SEC7 domain-containing protein 2 isoform X4 [K12495]
BIN1 (105724013): (RefSeq) myc box-dependent-interacting protein 1 isoform X4 [K12562]
AMPH (105731802): (RefSeq) amphiphysin isoform X1 [K12562]
CAV2 (105720433): (RefSeq) caveolin-2 isoform X1 [K12958]
CAV3 (105730113): (RefSeq) caveolin-3 [K12959]
NEDD4L (105712937): (RefSeq) E3 ubiquitin-protein ligase NEDD4-like isoform X1 [K13305; EC 2.3.2.26]
FOLR3 (105720380): (RefSeq) folate receptor gamma [K13649]
FOLR1 (105720385): (RefSeq) folate receptor alpha [K13649]
FOLR2 (105720386): (RefSeq) folate receptor beta isoform X1 [K13649]
PIP5KL1 (105721166): phosphatidylinositol-4-phosphate 5-kinase-like protein 1 [K13712; EC 2.7.1.68]
CHMP7 (105705373): (RefSeq) charged multivesicular body protein 7 isoform X1 [K15053]
ACTR2 (105734408): (RefSeq) actin-related protein 2 isoform X1 [K17260]
AGAP2 (105729123): (RefSeq) arf-GAP with GTPase, ANK repeat and PH domain-containing protein 2 [K17848]
SNX1 (105710622): (RefSeq) sorting nexin-1 [K17917]
SNX2 (105714406): (RefSeq) sorting nexin-2 [K17917]
SNX3 (105707476): (RefSeq) sorting nexin-3 [K17918]
SNX12 (105732799): (RefSeq) sorting nexin-12 [K17918]
SNX4 (105731920): (RefSeq) sorting nexin-4 [K17919]
SNX32 (105724410): (RefSeq) sorting nexin-32 isoform X1 [K17920]
SNX6 (105728430): (RefSeq) sorting nexin-6 [K17920]
SNX5 (105732530): (RefSeq) sorting nexin-5 isoform X1 [K17920]
ARAP1 (105720392): (RefSeq) arf-GAP with Rho-GAP domain, ANK repeat and PH domain-containing protein 1 isoform X1 [K18439]
ARAP2 (105732741): (RefSeq) arf-GAP with Rho-GAP domain, ANK repeat and PH domain-containing protein 2 isoform X1 [K18440]
CYTH2 (105713106): (RefSeq) cytohesin-2 isoform X1 [K18441]
CYTH1 (105718063): (RefSeq) cytohesin-1 isoform X1 [K18441]
CYTH3 (105719424): (RefSeq) cytohesin-3 isoform X2 [K18441]
CYTH4 (105733768): (RefSeq) cytohesin-4 isoform X2 [K18441]
ARFGEF1 (105724841): (RefSeq) brefeldin A-inhibited guanine nucleotide-exchange protein 1 isoform X1 [K18442]
ARFGEF2 (105727497): (RefSeq) brefeldin A-inhibited guanine nucleotide-exchange protein 2 isoform X5 [K18442]
GBF1 (105708208): (RefSeq) Golgi-specific brefeldin A-resistance guanine nucleotide exchange factor 1 isoform X3 [K18443]
105712379: WAS protein family homolog 2 isoform X1 [K18461]
105717423: LOW QUALITY PROTEIN: WAS protein family homolog 2-like [K18461]
105727629: WAS protein family homolog 2 isoform X1 [K18461]
135268092: putative WAS protein family homolog 3 isoform X1 [K18461]
WASHC2C (105708095): (RefSeq) WASH complex subunit 2A isoform X1 [K18462]
105734319: LOW QUALITY PROTEIN: WASH complex subunit 2A-like [K18462]
105734327: LOW QUALITY PROTEIN: WASH complex subunit 2A-like [K18462]
135271928: WASH complex subunit 2-like isoform X1 [K18462]
135271956: LOW QUALITY PROTEIN: WASH complex subunit 2A-like [K18462]
135271965: WASH complex subunit 2A-like isoform X1 [K18462]
135278074: LOW QUALITY PROTEIN: WASH complex subunit 2A-like [K18462]
105711492: WASH complex subunit 3-like [K18463]
WASHC3 (105728710): (RefSeq) WASH complex subunit 3 isoform X1 [K18463]
WASHC5 (105716827): (RefSeq) WASH complex subunit 5 [K18464]
WASHC4 (105728683): (RefSeq) WASH complex subunit 4 isoform X1 [K18465]
VPS26B (105714975): (RefSeq) vacuolar protein sorting-associated protein 26B [K18466]
VPS26A (105716671): (RefSeq) vacuolar protein sorting-associated protein 26A [K18466]
135268196: vacuolar protein sorting-associated protein 26A [K18466]
VPS35 (105710696): (RefSeq) vacuolar protein sorting-associated protein 35 [K18468]
ACTR3B (105710395): (RefSeq) actin-related protein 3B isoform X2 [K18584]
ACTR3 (105728157): (RefSeq) actin-related protein 3 [K18584]
PRKCZ (105727751): atypical protein kinase C zeta type [K18952; EC 2.7.11.13]
SPART (105726210): spartin [K19366]
SPG21 (105710590): maspardin [K19367]
ZFYVE27 (105708248): protrudin [K19368]
WIPF3 (105713896): (RefSeq) WAS/WASL-interacting protein family member 3 [K19475]
WIPF2 (105717042): (RefSeq) WAS/WASL-interacting protein family member 2 [K19475]
WIPF1 (105724037): (RefSeq) WAS/WASL-interacting protein family member 1 [K19475]
IST1 (105706780): vacuolar protein sorting-associated protein IST1 [K19476]
SH3GLB2 (105721132): (RefSeq) endophilin-B2 isoform X1 [K21269]
CBLB (105733959): (RefSeq) E3 ubiquitin-protein ligase CBL-B isoform X1 [K22517; EC 2.3.2.27]
CBLC (105713057): (RefSeq) E3 ubiquitin-protein ligase CBL-C [K22518; EC 2.3.2.27]
DNM2 (105705953): (RefSeq) dynamin-2 isoform X1 [K23484; EC 3.6.5.5]
SMAD3 (105716610): mothers against decapentaplegic homolog 3 [K23605]
WASL (105732040): (RefSeq) actin nucleation-promoting factor WASL [K23612]
CHMP4C (105732643): (RefSeq) charged multivesicular body protein 4c [K24782]

This pathway is Endocytosis - Aotus nancymaae (Ma's night monkey).
KEGG pathway anan04144
Class: Cellular Processes > Transport and catabolism
